IMP biosynthesis via salvage pathway in Actinomadura luteofluorescens

Class: Purine metabolism. Proteins placed by automatic annotation (unreviewed entries).

Sub-pathway: IMP from hypoxanthine
Step 1 of 1: hypoxanthine phosphoribosyltransferase (EC 2.4.2.8). Genes: BJY14_004891 (A0A7Y9JHS3)
  IMP + diphosphate = hypoxanthine + 5-phospho-alpha-D-ribose 1-diphosphate [RHEA:17973]
  GMP + diphosphate = guanine + 5-phospho-alpha-D-ribose 1-diphosphate [RHEA:25424]
